Bacterial chemotaxis - Thermotomaculum hydrothermale
KEGG pathway thyd02030
Organism: Thermotomaculum hydrothermale (Prokaryotes > Bacteria > Acidobacteriota > Thermotomaculum)
Genes are placed on KEGG's reference pathway by orthology. The organism may not use every step.
Class: Cellular Processes > Cell motility

Interactions and regulation (reference wiring, genes placed by orthology)
* cheA activates cheB by phosphorylation.

Genes
* cheA (TTHT_0619): two-component system, chemotaxis family, sensor kinase CheA [K03407; EC 2.7.13.3]
* TTHT_0618: hypothetical protein [K03408]
* cheW (TTHT_2245): purine-binding chemotaxis protein CheW [K03408]
* cheB (TTHT_0616): two-component system, chemotaxis family, response regulator CheB [K03412; EC 3.1.1.61, 3.5.1.44]
* TTHT_0617: chemotaxis protein methyltransferase CheR [K00575; EC 2.1.1.80]
* TTHT_1989: chemotaxis protein methyltransferase CheR [K00575; EC 2.1.1.80]
